Organism: Lentibacter algarum. Proteins placed by automatic annotation (unreviewed entries).

Member: 3-hydroxyisobutyrate dehydrogenase (EC 1.1.1.31). Genes: SAMN05444486_102616 (A0A1H3KL40)
  3-hydroxy-2-methylpropanoate + NAD(+) = 2-methyl-3-oxopropanoate + NADH + H(+) [RHEA:17681]

Pathway: L-valine degradation (amino-acid degradation) in Lentibacter algarum.
